Organism: Nocardioides dokdonensis FR1436. Proteins placed by automatic annotation (unreviewed entries).

Sub-pathway: (4-hydroxyphenyl)pyruvate from prephenate (NAD(+) route)
Step 1 of 1: prephenate dehydrogenase (EC 1.3.1.12). Genes: I601_3093 (A0A1A9GPU8)
  prephenate + NAD(+) = 3-(4-hydroxyphenyl)pyruvate + CO2 + NADH [RHEA:13869]

Pathway: L-tyrosine biosynthesis (amino-acid biosynthesis) in Nocardioides dokdonensis FR1436.
